Coenzyme A biosynthesis in Streptomyces davaonensis JCM 4913

Class: Cofactor biosynthesis. Proteins placed by automatic annotation (unreviewed entries).

Sub-pathway: CoA from (R)-pantothenate
Step 1 of 5: pantothenate kinase (EC 2.7.1.33). Genes: coaA (BN159_3684, K4R3Y1), coaX (BN159_4036, K4R5S9)
  (R)-pantothenate + ATP = (R)-4'-phosphopantothenate + ADP + H(+) [RHEA:16373]
Step 3 of 5: phosphopantothenoylcysteine decarboxylase (EC 4.1.1.36); phosphopantothenate--cysteine ligase (CTP) (EC 6.3.2.5). Genes: coaBC (BN159_7111, K4RDJ6)
  N-[(R)-4-phosphopantothenoyl]-L-cysteine + H(+) = (R)-4'-phosphopantetheine + CO2 [RHEA:16793]
  (R)-4'-phosphopantothenate + L-cysteine + CTP = N-[(R)-4-phosphopantothenoyl]-L-cysteine + CMP + diphosphate + H(+) [RHEA:19397]
Step 4 of 5: pantetheine-phosphate adenylyltransferase (EC 2.7.7.3). Genes: coaD (BN159_2825, K4R3D8)
  (R)-4'-phosphopantetheine + ATP + H(+) = 3'-dephospho-CoA + diphosphate [RHEA:19801]
Step 5 of 5: dephospho-CoA kinase (EC 2.7.1.24). Genes: coaE (BN159_6475, K4RD65)
  3'-dephospho-CoA + ATP = ADP + CoA + H(+) [RHEA:18245]
